Organism: Brevibacillus centrosporus. Proteins placed by automatic annotation (unreviewed entries).

Member: 6-carboxytetrahydropterin synthase (EC 4.1.2.50). Genes: SAMN05518846_12120 (A0A1I4CQN2)
  7,8-dihydroneopterin 3'-triphosphate + H2O = 6-carboxy-5,6,7,8-tetrahydropterin + triphosphate + acetaldehyde + 2 H(+) [RHEA:27966]
Member: 7-carboxy-7-deazaguanine synthase (EC 4.3.99.3). Genes: queE (SAMN05518846_12121, A0A1I4CNY2)
  6-carboxy-5,6,7,8-tetrahydropterin + H(+) = 7-carboxy-7-carbaguanine + NH4(+) [RHEA:27974]
Member: 7-cyano-7-deazaguanine synthase (EC 6.3.4.20). Genes: queC (SAMN05518846_12119, A0A1I4CNN5)
  7-carboxy-7-carbaguanine + NH4(+) + 2 ATP = 7-cyano-7-carbaguanine + 2 AMP + 2 diphosphate + 2 H(+) [RHEA:27982]

Pathway: 7-cyano-7-deazaguanine biosynthesis (purine metabolism) in Brevibacillus centrosporus.
